Glycerophospholipid metabolism in Gracilibacillus thailandensis

Class: Membrane lipid metabolism. Proteins placed by automatic annotation (unreviewed entries).

Member: glycerol-3-phosphate dehydrogenase [NAD(P)(+)] (EC 1.1.1.94); glycerol-3-phosphate dehydrogenase (NAD(+)) (EC 1.1.1.8). Genes: gpsA (GH885_16325, A0A6N7R3V6)
  sn-glycerol 3-phosphate + NAD(+) = dihydroxyacetone phosphate + NADH + H(+) [RHEA:11092]
  sn-glycerol 3-phosphate + NADP(+) = dihydroxyacetone phosphate + NADPH + H(+) [RHEA:11096]
Member: heptaprenylglyceryl phosphate synthase (EC 2.5.1.n9). Genes: pcrB (GH885_10690, A0A6N7QXM1)
  sn-glycerol 1-phosphate + all-trans-heptaprenyl diphosphate = 3-heptaprenyl-sn-glycero-1-phosphate + diphosphate [RHEA:33495]
